Pathway: Two-component system - Pseudomonas solani Sm006
KEGG pathway psoa02020
Organism: Pseudomonas solani Sm006 (Prokaryotes > Bacteria > other Gammaproteobacteria > Pseudomonas)
Derived from the reference map by orthology, which does not show that the pathway is active here.
Class: Environmental Information Processing > Signal transduction

Two-component signal transduction systems enable bacteria to sense, respond, and adapt to changes in their environment or in their intracellular state. Each two-component system consists of a sensor protein-histidine kinase (HK) and a response regulator (RR). In the prototypical two-component pathway, the sensor HK phosphorylates its own conserved His residue in response to a signal(s) in the environment. Subsequently, the phosphoryl group of HK is transferred onto a specific Asp residue on the RR. The activated RR can then effect changes in cellular physiology, often by regulating gene expression. Two-component pathways thus often enable cells to sense and respond to stimuli by inducing changes in transcription.

Interactions and regulation (reference wiring, genes placed by orthology):
* Key: -> activation, -| inhibition, => induced expression, =| repressed expression, --- binding, -+- dissociation, ..> indirect effect, -/- lost interaction, ... state change.
* Orthophosphate is linked to phoR (relation type not given)
* phoR -> phoB (phosphorylation)
* Magnesium cation is linked to phoQ (relation type not given)
* phoQ -> phoP (phosphorylation)
* phoP => PSm6_09030 [phoN]/PSm6_51280 [phoN]
* Polymyxin B is linked to phoQ (relation type not given)
* Potassium cation is linked to envZ (relation type not given)
* envZ -> amgR/PSm6_60180 [ompR] (phosphorylation)
* PSm6_04230 [rstB] -> PSm6_04250 [rstA] (phosphorylation)
* creC -> creB (phosphorylation)
* PSm6_37160 [cpxR] => mucD
* csrA_1 group (csrA_1, csrA_2, csrA_3, PSm6_12970 [csrA], PSm6_56910 [csrA]) => gacS
* gacS -> eraR/gacA (phosphorylation)
* Copper is linked to copS/PSm6_55320 [cusS] (relation type not given)
* copS/PSm6_55320 [cusS] -> copR/PSm6_55310 [cusR] (phosphorylation)
* L-Noradrenaline/L-Adrenaline -> PSm6_55780 [qseC]
* PSm6_55780 [qseC] -> PSm6_55770 [qseB] (phosphorylation)
* PSm6_55770 [qseB] => fliC_1/fliC_2; fliA; motA-2/PSm6_42510 [motA]
* Potassium cation -> kdpD
* kdpD -> kdpE (phosphorylation)
* kdpE => kdpA; kdpB; kdpC
* PSm6_05190 [tctE] -> PSm6_05200 [tctD] (phosphorylation)
* PSm6_05200 [tctD] => PSm6_05240 [tctA]; PSm6_05230 [tctB]; PSm6_05220 [tctC]
* Nitrogen is linked to PSm6_16500 [glnL] (relation type not given)
* PSm6_16500 [glnL] -> ntrC (phosphorylation)
* ntrC => glnA group (glnA, spuB, PSm6_19600 [glnA], PSm6_23100 [glnA], PSm6_26150 [glnA], PSm6_34680 [glnA], PSm6_41810 [glnA])
* Succinate/(S)-Malate/L-Aspartate is linked to mifS/PSm6_16900 [dctB] (relation type not given)
* mifS/PSm6_16900 [dctB] -> mifR/PSm6_16910 [dctD] (phosphorylation)
* mifR/PSm6_16910 [dctD] => dctA2/dctA1
* PSm6_31230 [pilS] -> the complex of pilR + rpoN (phosphorylation)
* the complex of pilR + rpoN => pilA
* PSm6_21180 [kinB] -> algB (phosphorylation)
* algB => algD
* L-Noradrenaline/L-Adrenaline is linked to PSm6_55780 [qseC] (relation type not given)
* the complex of pilJ + PSm6_24480 [chpA] + pilI -> pilG; pilH (phosphorylation)
* the complex of PSm6_42480 [cheA]/cheA-1_1/cheA-1_2 + ctpL group (ctpL, pctA_1, pctA_2, PSm6_21310 [aer], aer-1_1, aer-1_2, PSm6_58700 [aer], PSm6_03900 [mcp], PSm6_18500 [mcp], PSm6_43890 [mcp], PSm6_48830 [mcp], PSm6_52570 [mcp], PSm6_60750 [mcp]) -> cheY/cheY-1/PSm6_51150 [cheY]; cheB1 group (cheB1, PSm6_16770 [cheB], cheB-1_1, cheB-1_2) (phosphorylation)
* cheB1 group -| ctpL group (demethylation)
* cheR1 group (cheR1, PSm6_16780 [cheR], cheR-1_1, cheR-1_2) -> ctpL group (methylation)
* Colistin (INN)/Polymyxin B (INN) is linked to parS (relation type not given)
* parS -> parR (phosphorylation)
* parR =| oprD_1 group (oprD_1, oprD_2, oprD_3, PSm6_09040 [oprD])
* the complex of wspA + wspD/PSm6_08140 [wspB] + PSm6_08110 [wspE] -> wspR; cheB3 (phosphorylation)
* cheB3 -| wspA (demethylation)
* wspR is linked to 3',5'-Cyclic diGMP (relation type not given)
* PSm6_24480 [chpA] -> PSm6_24500 [chpB] (phosphorylation)
* PSm6_24500 [chpB] -| pilJ (demethylation)
* Fe-enterobactin is linked to pfeS/PSm6_06780 [pfeS] (relation type not given)
* pfeS/PSm6_06780 [pfeS] -> pfeR/PSm6_06790 [pfeR] (phosphorylation)
* pfeR/PSm6_06790 [pfeR] => pfeA/PSm6_06760 [fepA]
* wspC -> wspA (methylation)
* algZ -> PSm6_22380 [algR] (phosphorylation)
* PSm6_22380 [algR] => algD
* fleQ => fleS
* fleS -> fleR (phosphorylation)
* rpoN => fleS
* PSm6_59070 [aauR] => PSm6_59050 [gltL]; PSm6_59040 [gltK]; PSm6_59030 [gltJ]; PSm6_59020 [gltI]
* roxS -> roxR (phosphorylation)
* roxR => PSm6_53230 [CYC]; PSm6_32600 [UQCRFS1]; PSm6_32610 [CYTB]; PSm6_32620 [CYC1]; ccoN2/ccoN1/PSm6_30490 [ccoN]; ccoO1_1/ccoO1_2; ccoQ2_1/ccoQ2_2; ccoP2/ccoP1; cioA; cioB
* PSm6_58450 [sagS] -> PSm6_42320 [hptB] (phosphorylation)
* PSm6_42320 [hptB] -> PSm6_42310 [hsbR] (phosphorylation)
* PSm6_42310 [hsbR] -| PSm6_42300 [hsbA] (phosphorylation)
* PSm6_42300 [hsbA] -| flgM
* flgM -| fliA
* PSm6_60120 [two-component system, sensor histidine kinase] -> PSm6_42320 [hptB] (phosphorylation)
* ercS' -> PSm6_42320 [hptB] (phosphorylation)

Genes:
* algD (PSm6_09920): GDP-mannose 6-dehydrogenase [K00066; EC 1.1.1.132]
* PSm6_30490: cbb3-type cytochrome c oxidase subunit I [K00404; EC 7.1.1.9]
* ccoN2 (PSm6_58780): cbb3-type cytochrome c oxidase subunit I [K00404; EC 7.1.1.9]
* ccoN1 (PSm6_58820): cbb3-type cytochrome c oxidase subunit I [K00404; EC 7.1.1.9]
* ccoO1_1 (PSm6_58790): cytochrome c oxidase cbb3-type subunit II [K00405]
* ccoO1_2 (PSm6_58830): cytochrome c oxidase cbb3-type subunit II [K00405]
* ccoP2 (PSm6_58810): cytochrome c oxidase cbb3-type subunit III [K00406]
* ccoP1 (PSm6_58850): cytochrome c oxidase cbb3-type subunit III [K00406]
* ccoQ2_1 (PSm6_58800): cytochrome c oxidase cbb3-type subunit IV [K00407]
* ccoQ2_2 (PSm6_58840): cytochrome c oxidase cbb3-type subunit IV [K00407]
* PSm6_32600: ubiquinol-cytochrome c reductase iron-sulfur subunit [K00411; EC 7.1.1.8]
* PSm6_32610: ubiquinol-cytochrome c reductase cytochrome b subunit [K00412]
* PSm6_32620: ubiquinol-cytochrome c reductase cytochrome c1 subunit [K00413]
* cioA (PSm6_30410): cyanide insensitive terminal oxidase [K00425; EC 7.1.1.7]
* cioB (PSm6_30420): cyanide insensitive terminal oxidase [K00426; EC 7.1.1.7]
* PSm6_16780: chemotaxis protein CheR [K00575; EC 2.1.1.80]
* cheR1 (PSm6_41880): chemotaxis protein methyltransferase 1 [K00575; EC 2.1.1.80]
* cheR-1_1 (PSm6_51100): chemotaxis protein methyltransferase [K00575; EC 2.1.1.80]
* cheR-1_2 (PSm6_52590): chemotaxis protein methyltransferase [K00575; EC 2.1.1.80]
* atoB_1 (PSm6_03880): acetyl-CoA acetyltransferase [K00626; EC 2.3.1.9]
* PSm6_10940: acyl-CoA thiolase [K00626; EC 2.3.1.9]
* PSm6_12510: acetyl-CoA acetyltransferase [K00626; EC 2.3.1.9]
* PSm6_13320: acetyl-CoA acetyltransferase [K00626; EC 2.3.1.9]
* atoB_2 (PSm6_44950): acetyl-CoA acetyltransferase [K00626; EC 2.3.1.9]
* PSm6_53570: hypothetical protein [K00626; EC 2.3.1.9]
* PSm6_59360: acetyl-CoA acetyltransferase [K00626; EC 2.3.1.9]
* glnD (PSm6_07490): bifunctional uridylyltransferase/uridylyl-removing enzyme [K00990; EC 2.7.7.59]
* glsA (PSm6_39890): glutaminase [K01425; EC 3.5.1.2]
* kdpA (PSm6_39840): potassium-transporting ATPase potassium-binding subunit [K01546]
* kdpB (PSm6_39850): potassium-transporting ATPase ATP-binding subunit [K01547; EC 7.2.2.6]
* kdpC (PSm6_39860): potassium-transporting ATPase KdpC subunit [K01548]
* glnA (PSm6_16470): glutamine synthetase [K01915; EC 6.3.1.2]
* PSm6_19600: glutamine synthetase [K01915; EC 6.3.1.2]
* PSm6_23100: glutamine synthetase [K01915; EC 6.3.1.2]
* spuB (PSm6_23120): glutamine synthetase [K01915; EC 6.3.1.2]
* PSm6_26150: glutamine synthetase [K01915; EC 6.3.1.2]
* PSm6_34680: hypothetical protein [K01915; EC 6.3.1.2]
* PSm6_41810: glutamine synthetase [K01915; EC 6.3.1.2]
* pstS (PSm6_19140): phosphate-binding protein PstS [K02040]
* PSm6_57850: hypothetical protein [K02040]
* PSm6_44960: short-chain fatty acids transporter [K02106]
* PSm6_20810: heme A synthase [K02259; EC 1.17.99.9]
* dnaA (PSm6_20060): chromosomal replication initiator protein [K02313]
* flgM (PSm6_41850): flagellar biosynthesis protein FlgM [K02398]
* fliA (PSm6_42450): RNA polymerase sigma factor FliA [K02405]
* fliC_1 (PSm6_09110): flagellin [K02406]
* fliC_2 (PSm6_42150): flagellin [K02406]
* motA-2 (PSm6_14700): flagellar motor protein MotA [K02556]
* PSm6_42510: hypothetical protein [K02556]
* pilA (PSm6_31640): type IV pilus assembly protein PilA [K02650]
* pilG (PSm6_24430): protein PilG [K02657]
* pilH (PSm6_24440): protein PilH [K02658]
* pilI (PSm6_24450): protein PilI [K02659]
* pilJ (PSm6_24460): protein PilJ [K02660]
* pilR (PSm6_31220): two-component system, NtrC family, response regulator PilR [K02667]
* PSm6_31230: PAS domain-containing sensor histidine kinase [K02668; EC 2.7.13.3]
* rpoN (PSm6_32260): RNA polymerase sigma-54 factor [K03092]
* PSm6_03900: chemotaxis transducer [K03406]
* ctpL (PSm6_13660): methyl-accepting chemotaxis protein CtpL [K03406]
* PSm6_18500: hypothetical protein [K03406]
* pctA_1 (PSm6_33780): methyl-accepting chemotaxis protein PctA [K03406]
* PSm6_43890: methyl-accepting chemotaxis protein [K03406]
* pctA_2 (PSm6_48600): methyl-accepting chemotaxis protein PctA [K03406]
* PSm6_48830: hypothetical protein [K03406]
* PSm6_52570: methyl-accepting chemotaxis protein [K03406]
* PSm6_60750: methyl-accepting chemotaxis protein [K03406]
* PSm6_42480: chemotaxis protein CheA [K03407; EC 2.7.13.3]
* cheA-1_1 (PSm6_51130): chemotaxis protein CheA [K03407; EC 2.7.13.3]
* cheA-1_2 (PSm6_52550): chemotaxis protein CheA [K03407; EC 2.7.13.3]
* PSm6_16770: chemotaxis protein CheB [K03412; EC 3.1.1.61, 3.5.1.44]
* cheB1 (PSm6_42490): chemotaxis response regulator protein-glutamate methylesterase of group 1 operon [K03412; EC 3.1.1.61, 3.5.1.44]
* cheB-1_1 (PSm6_51090): chemotaxis response regulator protein-glutamate methylesterase [K03412; EC 3.1.1.61, 3.5.1.44]
* cheB-1_2 (PSm6_52610): chemotaxis response regulator protein-glutamate methylesterase [K03412; EC 3.1.1.61, 3.5.1.44]
* cheY (PSm6_42460): two-component system, chemotaxis family, chemotaxis protein CheY [K03413]
* PSm6_51150: two-component system, chemotaxis family, chemotaxis protein CheY [K03413]
* cheY-1 (PSm6_52530): two-component system, chemotaxis family, chemotaxis protein CheY [K03413]
* csrA_1 (PSm6_00510): carbon storage regulator [K03563]
* csrA_2 (PSm6_03540): carbon storage regulator [K03563]
* PSm6_12970: carbon storage regulator [K03563]
* csrA_3 (PSm6_47790): carbon storage regulator [K03563]
* PSm6_56910: carbon storage regulator [K03563]
* PSm6_21310: aerotaxis receptor [K03776]
* aer-1_1 (PSm6_41230): aerotaxis receptor [K03776]
* aer-1_2 (PSm6_49190): aerotaxis receptor [K03776]
* PSm6_58700: aerotaxis receptor [K03776]
* mucD (PSm6_05090): serine protease MucD [K04771; EC 3.4.21.107]
* PSm6_24480: chemosensory pili system protein ChpA (sensor histidine kinase/response regulator) [K06596]
* PSm6_24500: chemosensory pili system protein ChpB (putative protein-glutamate methylesterase) [K06597]
* chpC (PSm6_24510): chemotaxis protein [K06598]
* PSm6_43000: 5-hydroxyisourate hydrolase [K07127; EC 3.5.2.17]
* PSm6_58270: 5-hydroxyisourate hydrolase [K07127; EC 3.5.2.17]
* msrP (PSm6_11980): methionine sulfoxide reductase catalytic subunit [K07147; EC 1.8.-.-]
* PSm6_10180: sensor [K07165]
* PSm6_56160: peptidase [K07260; EC 3.4.17.14]
* PSm6_30170: fimbrial chaperone protein [K07346]
* htrE (PSm6_25280): outer membrane usher protein [K07347]
* PSm6_30180: hypothetical protein [K07347]
* phoR (PSm6_21460): phosphate regulon sensor protein PhoR [K07636; EC 2.7.13.3]
* phoQ (PSm6_04190): two-component sensor histidine kinase [K07637; EC 2.7.13.3]
* envZ (PSm6_17260): two-component sensor histidine kinase [K07638; EC 2.7.13.3]
* PSm6_04230: two-component sensor histidine kinase [K07639; EC 2.7.13.3]
* creC (PSm6_25500): sensor histidine kinase [K07641; EC 2.7.13.3]
* copS (PSm6_46720): two-component sensor histidine kinase [K07644; EC 2.7.13.3]
* PSm6_55320: two-component sensor histidine kinase [K07644; EC 2.7.13.3]
* PSm6_55780: two-component sensor histidine kinase [K07645; EC 2.7.13.3]
* kdpD (PSm6_39870): two-component sensor KdpD [K07646; EC 2.7.13.3]
* PSm6_05190: sensor histidine kinase [K07649; EC 2.7.13.3]
* phoB (PSm6_21470): two-component system, OmpR family, phosphate regulon response regulator PhoB [K07657]
* amgR (PSm6_17270): two-component system, OmpR family, phosphate regulon response regulator OmpR [K07659]
* PSm6_60180: two-component system, OmpR family, phosphate regulon response regulator OmpR [K07659]
* phoP (PSm6_04200): two-component system, OmpR family, response regulator PhoP [K07660]
* PSm6_04250: two-component system, OmpR family, response regulator RstA [K07661]
* PSm6_37160: two-component system, OmpR family, response regulator CpxR [K07662]
* creB (PSm6_25490): two-component system, OmpR family, catabolic regulation response regulator CreB [K07663]
* copR (PSm6_46730): two-component system, OmpR family, copper resistance phosphate regulon response regulator CusR [K07665]
* PSm6_55310: two-component system, OmpR family, copper resistance phosphate regulon response regulator CusR [K07665]
* PSm6_55770: two-component system, OmpR family, response regulator QseB [K07666]
* kdpE (PSm6_39880): two-component system, OmpR family, KDP operon response regulator KdpE [K07667]
* PSm6_03010: hypothetical protein [K07675; EC 2.7.13.3]
* gacS (PSm6_06800): histidine kinase [K07678; EC 2.7.13.3]
* PSm6_08760: hybrid sensor histidine kinase/response regulator [K07679; EC 2.7.13.3]
* rocS1 (PSm6_25240): hybrid sensor histidine kinase/response regulator [K07679; EC 2.7.13.3]
* PSm6_45930: hypothetical protein [K07679; EC 2.7.13.3]
* PSm6_45940: two-component system, NarL family, captular synthesis response regulator RcsB [K07687]
* eraR (PSm6_03000): DNA-binding response regulator [K07689]
* gacA (PSm6_47750): response regulator GacA [K07689]
* PSm6_16500: PAS domain-containing sensor histidine kinase [K07708; EC 2.7.13.3]
* ntrC (PSm6_16510): two-component system, NtrC family, nitrogen regulation response regulator GlnG [K07712]
* cbrB (PSm6_12400): two-component system, NtrC family, response regulator HydG [K07713]
* PSm6_05200: two-component system, OmpR family, response regulator TctD [K07774]
* PSm6_46630: multidrug transporter [K07788]
* PSm6_46640: acriflavine resistance protein B [K07789]
* PSm6_05240: hypothetical protein [K07793]
* PSm6_05230: membrane protein [K07794]
* PSm6_05220: hypothetical protein [K07795]
* PSm6_46620: multidrug transporter [K07799]
* algZ (PSm6_22370): alginate biosynthesis protein AlgZ/FimS [K08082; EC 2.7.13.3]
* PSm6_22380: two-component system, LytTR family, response regulator AlgR [K08083]
* PSm6_53230: cytochrome c [K08738]
* PSm6_09030: acid phosphatase [K09474; EC 3.1.3.2]
* PSm6_51280: hypothetical protein [K09474; EC 3.1.3.2]
* PSm6_59020: amino acid ABC transporter substrate-binding protein [K10001]
* PSm6_59040: amino acid ABC transporter permease [K10002]
* PSm6_59030: amino acid ABC transporter permease [K10003]
* PSm6_59050: arginine ABC transporter ATP-binding protein [K10004; EC 7.4.2.1]
* PSm6_16900: sensor histidine kinase [K10125; EC 2.7.13.3]
* mifS (PSm6_19770): two-component sensor histidine kinase [K10125; EC 2.7.13.3]
* PSm6_16910: two-component system, NtrC family, C4-dicarboxylate transport response regulator DctD [K10126]
* mifR (PSm6_19780): two-component system, NtrC family, C4-dicarboxylate transport response regulator DctD [K10126]
* PSm6_18490: CRP/FNR family transcriptional regulator, cyclic AMP receptor protein [K10914]
* vfr (PSm6_26770): cyclic AMP receptor-like protein [K10914]
* fleQ (PSm6_42210): transcriptional regulator FleQ [K10941]
* fleS (PSm6_42220): PAS domain-containing sensor histidine kinase [K10942; EC 2.7.13.3]
* fleR (PSm6_42230): two-component system, response regulator FlrC [K10943]
* dctA2 (PSm6_02620): C4-dicarboxylate transport protein 2 [K11103]
* dctA1 (PSm6_43110): C4-dicarboxylate transport protein 1 [K11103]
* PSm6_34410: histidine kinase [K11354; EC 2.7.13.3]
* PSm6_21180: PAS domain-containing sensor histidine kinase [K11383; EC 2.7.13.3]
* algB (PSm6_21190): two-component system, NtrC family, response regulator AlgB [K11384]
* wspR (PSm6_08090): diguanylate cyclase response regulator [K11444; EC 2.7.7.65]
* PSm6_30460: c4-dicarboxylate-binding protein [K11688]
* PSm6_43070: hypothetical protein [K11688]
* PSm6_46690: c4-dicarboxylate-binding protein [K11688]
* PSm6_53960: C4-dicarboxylate ABC transporter substrate-binding protein [K11688]
* dctQ (PSm6_43060): C4-dicarboxylate TRAP transporter small permease protein DctQ [K11689]
* PSm6_53950: membrane protein [K11689]
* dctM (PSm6_43050): C4-dicarboxylate TRAP transporter large permease protein DctM [K11690]
* PSm6_53940: C4-dicarboxylate ABC transporter permease [K11690]
* PSm6_14920: channel protein TolC [K12340]
* PSm6_48270: hypothetical protein [K12340]
* wspC (PSm6_08130): chemotaxis protein methyltransferase WspC [K13486]
* wspA (PSm6_08150): chemotaxis transducer [K13487]
* PSm6_08140: chemotaxis-related protein WspB [K13488]
* wspD (PSm6_08120): chemotaxis protein CheW [K13489]
* PSm6_08110: two-component system, chemotaxis family, sensor histidine kinase and response regulator WspE [K13490]
* cheB3 (PSm6_08100): chemotaxis response regulator protein-glutamate methylesterase of group 3 operon [K13491; EC 3.1.1.61]
* PSm6_06870: hypothetical protein [K14205; EC 2.3.2.3]
* roxS (PSm6_31930): two-component sensor histidine kinase [K15011; EC 2.7.13.3]
* roxR (PSm6_31940): two-component system, response regulator RegA [K15012]
* PSm6_59070: two-component system, response regulator AauR [K17061]
* msrQ (PSm6_11970): methionine sulfoxide reductase heme-binding subunit [K17247]
* parS (PSm6_01730): two-component sensor histidine kinase [K18072; EC 2.7.13.3]
* parR (PSm6_01720): two-component system, OmpR family, response regulator ParR [K18073]
* oprD_1 (PSm6_06410): porin D [K18093; EC 3.4.21.-]
* PSm6_09040: porin [K18093; EC 3.4.21.-]
* oprD_2 (PSm6_33970): porin D [K18093; EC 3.4.21.-]
* oprD_3 (PSm6_58730): porin D [K18093; EC 3.4.21.-]
* PSm6_06780: two-component sensor histidine kinase [K19609; EC 2.7.13.3]
* pfeS (PSm6_54580): sensor protein PfeS [K19609; EC 2.7.13.3]
* PSm6_06790: two-component system, OmpR family, response regulator PfeR [K19610]
* pfeR (PSm6_54570): two-component system, OmpR family, response regulator PfeR [K19610]
* PSm6_06760: hypothetical protein [K19611]
* pfeA (PSm6_54590): ferric enterobactin receptor [K19611]
* PSm6_58450: hypothetical protein [K20973; EC 2.7.13.3]
* PSm6_60120: histidine kinase [K20974; EC 2.7.13.3]
* ercS' (PSm6_03110): hybrid sensor histidine kinase/response regulator [K20975; EC 2.7.13.3]
* PSm6_42320: histidine phosphotransfer protein HptB [K20976]
* PSm6_42310: two-component system, HptB-dependent secretion and biofilm response regulator [K20977]
* PSm6_42300: HptB-dependent secretion and biofilm anti anti-sigma factor [K20978]
* PSm6_10170: RNA polymerase sigma-19 factor, ECF subfamily [K23514]
* femI_1 (PSm6_20460): RNA polymerase sigma-19 factor, ECF subfamily [K23514]
* PSm6_25630: RNA polymerase sigma-19 factor, ECF subfamily [K23514]
* foxI_1 (PSm6_27460): RNA polymerase sigma-19 factor, ECF subfamily [K23514]
* PSm6_30660: RNA polymerase sigma-19 factor, ECF subfamily [K23514]
* femI_2 (PSm6_34120): RNA polymerase sigma-19 factor, ECF subfamily [K23514]
* foxI_2 (PSm6_45900): RNA polymerase sigma-19 factor, ECF subfamily [K23514]
* femI_3 (PSm6_53280): RNA polymerase sigma-19 factor, ECF subfamily [K23514]
* ptpA (PSm6_39230): phosphotyrosine protein phosphatase [K25307; EC 3.1.3.48]
